N(7)-methylguanine-tRNA biosynthesis in Pedobacter metabolipauper

Class: tRNA modification. Proteins placed by automatic annotation (unreviewed entries).

Member: tRNA (guanine(46)-N(7))-methyltransferase (EC 2.1.1.33). Genes: trmB (ATK78_1812, A0A4R6SW99)
  guanosine(46) in tRNA + S-adenosyl-L-methionine = N(7)-methylguanosine(46) in tRNA + S-adenosyl-L-homocysteine [RHEA:42708]
